(R)-mevalonate biosynthesis in Sphaerosporella brunnea

Class: Metabolic intermediate biosynthesis. Proteins placed by automatic annotation (unreviewed entries).

Sub-pathway: (R)-mevalonate from acetyl-CoA
Step 3 of 3: hydroxymethylglutaryl-CoA reductase (NADPH) (EC 1.1.1.34). Genes: FN846DRAFT_569846 (A0A5J5F2D8)
  (R)-mevalonate + 2 NADP(+) + CoA = (3S)-3-hydroxy-3-methylglutaryl-CoA + 2 NADPH + 2 H(+) [RHEA:15989]
